A KEGG organism pathway
Organism: Periweissella cryptocerci (Prokaryotes > Bacteria > Bacilli > Periweissella)
Projected from a reference pathway through KEGG orthologs, so not all of it need apply to this organism.
Only part of this genome's gene assignments is listed here.

Reactions:
- Pyruvate => (S)-2-Acetolactate. (S)-2-Acetolactate + CO2 <=> 2 Pyruvate (R00226, EC 2.2.1.6). Catalysed by acetolactate synthase I/II/III large subunit: alsS (EQG49_06685).
- 3-Methyl-2-oxobutanoic acid => L-Valine. L-Valine + 2-Oxoglutarate <=> 3-Methyl-2-oxobutanoic acid + L-Glutamate (R01214, EC 2.6.1.42). Catalysed by branched-chain amino acid aminotransferase: EQG49_08060.
- 2-Oxobutanoate => (S)-2-Aceto-2-hydroxybutanoate. Pyruvate + 2-Oxobutanoate <=> (S)-2-Aceto-2-hydroxybutanoate + CO2 (R08648, EC 2.2.1.6). Catalysed by acetolactate synthase I/II/III large subunit: alsS.
- (S)-3-Methyl-2-oxopentanoic acid => L-Isoleucine. L-Isoleucine + 2-Oxoglutarate <=> (S)-3-Methyl-2-oxopentanoic acid + L-Glutamate (R02199, EC 2.6.1.42). Catalysed by branched-chain amino acid aminotransferase: EQG49_08060.
- L-Leucine <=> 4-Methyl-2-oxopentanoate. L-Leucine + 2-Oxoglutarate <=> 4-Methyl-2-oxopentanoate + L-Glutamate (R01090, EC 2.6.1.42). Catalysed by branched-chain amino acid aminotransferase: EQG49_08060.

Name of this pathway: Valine, leucine and isoleucine biosynthesis - Periweissella cryptocerci
KEGG pathway wei00290
Class: Metabolism > Amino acid metabolism
